Tomato (AsaLap/PlantGEMs): Phenylalanine metabolism
Organism: Solanum lycopersicum
6 reactions and 115 genes.

1. aspartate aminotransferase, cytoplasmic isozyme 2 / transaminase A (ASP4), EC 2.6.1.1, 2.6.1.5, 2.6.1.57, 2.6.1.9
   L-Phenylalanine + 2-Oxoglutarate_c <=> Phenylpyruvate + L-Glutamate_c  (cytosol)
   Genes: Solyc07g032740.4.1 or Solyc07g055210.3.1 or Solyc08g068330.3.1 or Solyc08g041870.3.1 or Solyc08g068330.3.1 or Solyc08g068330.3.1 or Solyc07g032740.4.1 or Solyc08g041870.3.1 or Solyc07g055210.3.1 or Solyc08g068330.3.1 or Solyc07g032740.4.1 or Solyc08g041870.3.1 or Solyc10g007110.3.1 or Solyc12g088000.2.1 or Solyc12g096240.3.1 or Solyc07g053720.3.1 or Solyc10g008200.4.1 or Solyc07g053710.3.1

2. 4-hydroxyphenylpyruvate dioxygenase (HPD), EC 1.13.11.27
   Phenylpyruvate + Oxygen_c => 2-Hydroxyphenylacetate + CO2_c  (cytosol)
   Genes: Solyc07g045050.3.1 or Solyc05g041200.4.1

3. phenylalanine ammonia-lyase 1 (PAL1), EC 4.3.1.24, 4.3.1.25
   L-Phenylalanine <=> trans-Cinnamate + NH3_c  (cytosol)
   Genes: Solyc09g007920.4.1 or Solyc09g007900.4.1 or Solyc09g007910.4.1 or Solyc10g086180.2.1 or Solyc09g007890.1.1 or Solyc05g056170.3.1 or Solyc10g011925.1.1 or Solyc10g086180.2.1 or Solyc09g007910.4.1 or Solyc09g007920.4.1 or Solyc09g007900.4.1 or Solyc09g007890.1.1 or Solyc05g056170.3.1 or Solyc10g011925.1.1 or Solyc09g007920.4.1 or Solyc09g007900.4.1 or Solyc09g007910.4.1 or Solyc10g086180.2.1 or Solyc09g007890.1.1 or Solyc05g056170.3.1 or Solyc10g011925.1.1 or Solyc09g007910.4.1 or Solyc09g007920.4.1 or Solyc09g007900.4.1 or Solyc09g007890.1.1 or Solyc10g086180.2.1 or Solyc05g056170.3.1 or Solyc10g011925.1.1

4. trans-cinnamate 4-monooxygenase / cinnamic acid 4-hydroxylase (C4H) (CA4H) / cytochrome P450 73 (CYP73) (CYP73A5), EC 1.14.13.11
   trans-Cinnamate + Oxygen_c + NADPH + H+_c => 4-Coumarate + NADP+ + H2O_c  (cytosol)
   Genes: Solyc06g150137.1.1 or Solyc05g047530.3.1

5. copper amine oxidase, putative, EC 1.4.3.21, 1.4.3.4
   Phenethylamine + Oxygen_c + H2O_c => Phenylacetaldehyde + NH3_c + H2O2  (cytosol)
   Genes: Solyc05g013440.3.1 or Solyc06g071700.1.1 or Solyc08g014330.3.1 or Solyc08g079430.3.1 or Solyc03g005160.4.1 or Solyc09g075940.3.1 or Solyc09g075930.2.1

6. peroxidase, putative, EC 1.11.1.7
   L-Phenylalanine => 2-Phenylacetamide  (cytosol)
   Genes: Solyc07g052540.3.1 or Solyc07g052530.3.1 or Solyc07g047740.3.1 or Solyc07g049240.3.1 or Solyc07g052550.2.1 or Solyc07g052510.4.1 or Solyc05g046020.3.1 or Solyc05g046030.4.1 or Solyc05g046010.4.1 or Solyc05g046000.4.1 or Solyc12g005370.2.1 or Solyc08g075830.4.1 or Solyc12g005790.2.1 or Solyc12g005787.1.1 or Solyc01g067850.2.1 or Solyc04g056420.1.1 or Solyc11g018805.1.1 or Solyc11g018772.1.1 or Solyc11g018774.1.1 or Solyc11g018800.3.1 or Solyc06g050440.3.1 or Solyc05g052280.3.1 or Solyc10g076190.2.1 or Solyc05g050880.2.1 or Solyc03g025380.3.1 or Solyc10g076245.1.1 or Solyc10g076210.2.1 or Solyc10g076220.3.1 or Solyc10g076240.3.1 or Solyc11g018805.1.1 or Solyc11g018772.1.1 or Solyc11g018800.3.1 or Solyc11g018774.1.1 or Solyc05g050880.2.1 or Solyc05g052280.3.1 or Solyc03g025380.3.1 or Solyc06g050440.3.1 or Solyc06g082420.4.1 or Solyc10g076245.1.1 or Solyc10g076190.2.1 or Solyc10g076210.2.1 or Solyc10g076220.3.1 or Solyc10g076240.3.1 or Solyc05g006230.2.1 or Solyc02g087190.1.1 or Solyc08g007150.1.1 or Solyc02g082090.3.1 or Solyc10g084200.2.1 or Solyc09g072700.4.1 or Solyc11g039570.3.1 or Solyc04g080760.3.1 or Solyc04g076770.3.1 or Solyc02g084780.4.1 or Solyc02g062510.3.1 or Solyc02g084790.3.1 or Solyc03g033710.3.1 or Solyc02g084800.4.1 or Solyc03g033690.2.1 or Solyc03g025380.3.1 or Solyc05g050880.2.1 or Solyc10g078890.2.1 or Solyc01g015080.3.1 or Solyc10g076245.1.1 or Solyc05g052280.3.1 or Solyc11g072920.2.1 or Solyc02g090470.4.1 or Solyc10g076210.2.1 or Solyc06g082420.4.1 or Solyc02g090450.3.1 or Solyc06g050440.3.1 or Solyc10g076220.3.1 or Solyc10g076240.3.1 or Solyc10g076190.2.1 or Solyc01g006310.3.1 or Solyc04g080330.3.1 or Solyc01g108320.3.1 or Solyc02g090450.3.1 or Solyc02g090470.4.1 or Solyc11g072920.2.1 or Solyc02g062510.3.1 or Solyc03g025380.3.1 or Solyc05g010330.4.1 or Solyc04g071900.4.1 or Solyc04g071890.3.1 or Solyc02g084780.4.1 or Solyc02g084790.3.1 or Solyc02g062510.3.1 or Solyc02g084800.4.1 or Solyc03g033710.3.1 or Solyc03g033690.2.1 or Solyc04g080760.3.1 or Solyc04g076770.3.1 or Solyc03g025380.3.1 or Solyc01g015080.3.1 or Solyc01g006290.4.1 or Solyc01g006310.3.1 or Solyc10g076245.1.1 or Solyc02g090450.3.1 or Solyc01g108320.3.1 or Solyc02g090470.4.1 or Solyc10g076210.2.1 or Solyc02g062510.3.1 or Solyc02g084780.4.1 or Solyc02g084790.3.1 or Solyc02g084800.4.1 or Solyc03g033710.3.1 or Solyc03g033690.2.1 or Solyc04g080760.3.1 or Solyc04g076770.3.1 or Solyc03g025380.3.1 or Solyc01g015080.3.1 or Solyc01g006310.3.1 or Solyc01g006290.4.1 or Solyc02g090450.3.1 or Solyc02g090470.4.1 or Solyc10g076220.3.1 or Solyc07g017880.4.1 or Solyc02g092580.3.1 or Solyc02g094180.3.1 or Solyc08g069040.3.1 or Solyc03g044100.4.1 or Solyc11g010120.2.1 or Solyc02g077300.2.1 or Solyc09g007520.3.1 or Solyc10g084240.3.1 or Solyc02g080530.3.1 or Solyc11g072920.2.1 or Solyc10g078890.2.1 or Solyc01g006300.3.1 or Solyc01g006290.4.1 or Solyc01g015080.3.1 or Solyc01g006310.3.1 or Solyc11g072920.2.1 or Solyc10g078890.2.1 or Solyc01g006300.3.1 or Solyc01g006290.4.1 or Solyc01g015080.3.1 or Solyc06g054500.1.1 or Solyc01g067850.2.1 or Solyc01g067870.3.1 or Solyc01g067860.3.1 or Solyc02g064970.4.1 or Solyc01g105070.3.1 or Solyc08g013930.4.1 or Solyc12g005370.2.1 or Solyc08g075830.4.1 or Solyc12g005790.2.1 or Solyc12g005787.1.1 or Solyc05g046000.4.1 or Solyc07g049240.3.1 or Solyc07g047740.3.1 or Solyc12g005783.1.1 or Solyc07g052510.4.1 or Solyc07g052540.3.1 or Solyc05g046030.4.1 or Solyc07g052530.3.1 or Solyc05g046020.3.1 or Solyc05g046010.4.1 or Solyc07g052550.2.1 or Solyc01g067850.2.1 or Solyc09g072700.4.1 or Solyc12g009950.2.1 or Solyc10g084200.2.1 or Solyc11g039570.3.1 or Solyc07g052540.3.1 or Solyc05g046020.3.1 or Solyc07g052530.3.1 or Solyc05g046030.4.1 or Solyc07g047740.3.1 or Solyc07g049240.3.1 or Solyc07g052550.2.1 or Solyc07g052510.4.1 or Solyc05g046010.4.1 or Solyc05g046000.4.1 or Solyc12g005370.2.1 or Solyc12g005787.1.1 or Solyc08g075830.4.1 or Solyc12g005790.2.1 or Solyc01g067850.2.1 or Solyc02g087190.1.1 or Solyc05g006230.2.1 or Solyc08g007150.1.1 or Solyc10g078890.2.1 or Solyc11g072920.2.1 or Solyc01g006300.3.1 or Solyc01g006290.4.1 or Solyc10g078890.2.1 or Solyc11g072920.2.1 or Solyc01g006290.4.1 or Solyc03g033710.3.1 or Solyc02g092580.3.1 or Solyc07g017880.4.1 or Solyc08g069040.3.1 or Solyc02g094180.3.1 or Solyc03g044100.4.1 or Solyc10g078890.2.1 or Solyc11g072920.2.1 or Solyc02g084790.3.1 or Solyc01g006290.4.1 or Solyc02g084800.4.1 or Solyc11g072920.2.1 or Solyc10g078890.2.1 or Solyc01g006290.4.1 or Solyc02g084800.4.1 or Solyc07g052540.3.1 or Solyc07g052530.3.1 or Solyc07g052550.2.1 or Solyc07g049240.3.1 or Solyc07g052510.4.1 or Solyc07g047740.3.1 or Solyc05g046020.3.1 or Solyc05g046030.4.1 or Solyc05g046010.4.1 or Solyc05g046000.4.1 or Solyc08g075830.4.1 or Solyc12g005787.1.1 or Solyc12g005790.2.1 or Solyc12g005370.2.1 or Solyc01g067850.2.1 or Solyc02g084780.4.1 or Solyc02g062510.3.1 or Solyc02g084790.3.1 or Solyc05g050880.2.1 or Solyc04g080760.3.1 or Solyc03g033710.3.1 or Solyc05g006230.2.1 or Solyc02g087190.1.1 or Solyc08g007150.1.1 or Solyc02g080530.3.1 or Solyc10g084240.3.1 or Solyc09g007520.3.1 or Solyc02g032830.3.1 or Solyc10g084200.2.1 or Solyc09g072700.4.1 or Solyc11g039570.3.1 or Solyc12g009950.2.1 or Solyc07g017880.4.1 or Solyc02g092580.3.1 or Solyc02g094180.3.1 or Solyc08g069040.3.1 or Solyc03g044100.4.1 or Solyc12g096530.1.1 or Solyc06g076630.3.1 or Solyc02g062510.3.1 or Solyc02g084790.3.1 or Solyc02g084780.4.1 or Solyc02g084800.4.1 or Solyc03g033710.3.1 or Solyc04g080760.3.1 or Solyc03g033690.2.1 or Solyc04g076770.3.1 or Solyc03g025380.3.1 or Solyc05g050880.2.1 or Solyc10g076245.1.1 or Solyc10g078890.2.1 or Solyc01g015080.3.1 or Solyc02g090450.3.1 or Solyc10g076240.3.1 or Solyc01g006290.4.1 or Solyc02g090470.4.1 or Solyc10g076190.2.1 or Solyc02g092580.3.1 or Solyc07g017880.4.1 or Solyc08g069040.3.1 or Solyc02g094180.3.1 or Solyc03g044100.4.1 or Solyc02g092580.3.1 or Solyc07g017880.4.1 or Solyc02g094180.3.1 or Solyc08g069040.3.1 or Solyc03g044100.4.1 or Solyc05g052280.3.1 or Solyc06g050440.3.1 or Solyc03g025380.3.1 or Solyc05g050880.2.1 or Solyc07g055190.3.1 or Solyc11g018774.1.1 or Solyc11g018805.1.1 or Solyc11g018772.1.1 or Solyc06g082420.4.1 or Solyc11g018800.3.1 or Solyc10g076245.1.1 or Solyc10g076240.3.1 or Solyc10g076210.2.1 or Solyc10g076190.2.1 or Solyc11g072920.2.1 or Solyc10g076220.3.1 or Solyc01g015080.3.1 or Solyc02g090450.3.1 or Solyc02g084790.3.1 or Solyc02g062510.3.1 or Solyc02g084780.4.1 or Solyc02g084800.4.1 or Solyc09g018590.1.1 or Solyc01g006310.3.1 or Solyc11g072920.2.1 or Solyc10g078890.2.1 or Solyc01g006300.3.1 or Solyc01g006290.4.1 or Solyc01g015080.3.1 or Solyc05g050880.2.1 or Solyc01g006310.3.1 or Solyc05g052280.3.1 or Solyc02g090450.3.1 or Solyc02g090470.4.1 or Solyc02g084800.4.1 or Solyc03g025380.3.1 or Solyc02g084780.4.1 or Solyc02g062510.3.1 or Solyc04g080330.3.1 or Solyc06g050440.3.1 or Solyc11g018805.1.1 or Solyc11g018772.1.1 or Solyc11g018774.1.1 or Solyc11g018800.3.1 or Solyc11g072920.2.1 or Solyc10g078890.2.1 or Solyc01g006300.3.1 or Solyc01g006290.4.1 or Solyc01g015080.3.1 or Solyc01g006310.3.1 or Solyc02g090450.3.1 or Solyc04g080330.3.1 or Solyc01g108320.3.1 or Solyc02g090470.4.1 or Solyc05g052280.3.1 or Solyc02g084800.4.1 or Solyc06g050440.3.1 or Solyc02g094180.3.1 or Solyc07g017880.4.1 or Solyc02g092580.3.1 or Solyc08g069040.3.1 or Solyc12g005790.2.1 or Solyc12g005787.1.1 or Solyc12g005370.2.1 or Solyc08g075830.4.1 or Solyc05g046000.4.1 or Solyc07g047740.3.1 or Solyc07g049240.3.1 or Solyc07g052540.3.1 or Solyc12g005783.1.1 or Solyc07g052530.3.1 or Solyc05g046010.4.1 or Solyc07g052550.2.1 or Solyc05g046030.4.1 or Solyc05g046020.3.1 or Solyc07g052510.4.1 or Solyc01g067850.2.1 or Solyc12g009950.2.1 or Solyc09g072700.4.1 or Solyc11g039570.3.1 or Solyc10g084200.2.1 or Solyc01g006300.3.1 or Solyc11g072920.2.1 or Solyc10g078890.2.1 or Solyc01g006290.4.1 or Solyc01g006310.3.1 or Solyc01g015080.3.1 or Solyc11g072920.2.1 or Solyc02g090450.3.1 or Solyc10g078890.2.1 or Solyc02g090470.4.1 or Solyc01g108320.3.1 or Solyc04g080330.3.1 or Solyc01g006290.4.1 or Solyc03g033710.3.1 or Solyc05g052280.3.1 or Solyc08g013930.4.1 or Solyc02g087190.1.1 or Solyc05g006230.2.1 or Solyc08g007150.1.1 or Solyc12g089370.2.1 or Solyc12g089360.1.1 or Solyc04g081860.3.1 or Solyc02g083480.3.1 or Solyc02g083490.3.1 or Solyc03g006810.3.1 or Solyc05g006230.2.1 or Solyc02g087190.1.1 or Solyc08g007150.1.1 or Solyc03g006810.3.1 or Solyc12g089370.2.1 or Solyc04g081860.3.1 or Solyc12g089360.1.1 or Solyc02g083480.3.1 or Solyc02g083490.3.1 or Solyc05g052280.3.1 or Solyc06g050440.3.1 or Solyc03g025380.3.1 or Solyc05g050880.2.1 or Solyc06g082420.4.1 or Solyc07g055190.3.1 or Solyc10g076245.1.1 or Solyc11g018805.1.1 or Solyc11g018772.1.1 or Solyc11g018774.1.1 or Solyc10g076210.2.1 or Solyc10g076240.3.1 or Solyc11g018800.3.1 or Solyc10g076220.3.1 or Solyc10g076190.2.1 or Solyc01g015080.3.1 or Solyc02g084790.3.1 or Solyc04g080760.3.1 or Solyc02g084780.4.1 or Solyc06g050440.3.1 or Solyc05g052280.3.1 or Solyc03g025380.3.1 or Solyc05g050880.2.1 or Solyc07g055190.3.1 or Solyc06g082420.4.1 or Solyc11g018800.3.1 or Solyc10g076245.1.1 or Solyc11g018774.1.1 or Solyc11g018805.1.1 or Solyc11g018772.1.1 or Solyc10g076210.2.1 or Solyc10g076240.3.1 or Solyc10g076190.2.1 or Solyc10g076220.3.1 or Solyc01g015080.3.1 or Solyc04g080760.3.1 or Solyc01g105070.3.1 or Solyc01g105070.3.1 or Solyc01g105070.3.1 or Solyc02g064970.4.1 or Solyc02g062510.3.1 or Solyc03g033710.3.1 or Solyc02g084790.3.1 or Solyc02g084780.4.1 or Solyc02g084800.4.1 or Solyc03g033690.2.1 or Solyc04g080760.3.1 or Solyc04g076770.3.1 or Solyc03g025380.3.1 or Solyc10g078890.2.1 or Solyc11g072920.2.1 or Solyc01g006290.4.1 or Solyc06g050440.3.1 or Solyc01g015080.3.1 or Solyc05g052280.3.1 or Solyc10g076245.1.1 or Solyc10g076210.2.1 or Solyc10g076220.3.1 or Solyc10g076240.3.1 or Solyc02g092580.3.1 or Solyc07g017880.4.1 or Solyc02g094180.3.1 or Solyc08g069040.3.1 or Solyc03g044100.4.1

Genes: Solyc07g032740.4.1, Solyc07g055210.3.1, Solyc08g068330.3.1, Solyc08g041870.3.1, Solyc10g007110.3.1, Solyc12g088000.2.1, Solyc12g096240.3.1, Solyc07g053720.3.1, Solyc10g008200.4.1, Solyc07g053710.3.1, Solyc09g007920.4.1, Solyc09g007900.4.1, Solyc09g007910.4.1, Solyc10g086180.2.1, Solyc09g007890.1.1, Solyc05g056170.3.1, Solyc10g011925.1.1, Solyc07g052540.3.1, Solyc07g052530.3.1, Solyc07g047740.3.1, Solyc07g049240.3.1, Solyc07g052550.2.1, Solyc07g052510.4.1, Solyc05g046020.3.1, Solyc05g046030.4.1, Solyc05g046010.4.1, Solyc05g046000.4.1, Solyc12g005370.2.1, Solyc08g075830.4.1, Solyc12g005790.2.1, Solyc12g005787.1.1, Solyc01g067850.2.1, Solyc04g056420.1.1, Solyc11g018805.1.1, Solyc11g018772.1.1, Solyc11g018774.1.1, Solyc11g018800.3.1, Solyc06g050440.3.1, Solyc05g052280.3.1, Solyc10g076190.2.1, Solyc05g050880.2.1, Solyc03g025380.3.1, Solyc10g076245.1.1, Solyc10g076210.2.1, Solyc10g076220.3.1, Solyc10g076240.3.1, Solyc06g082420.4.1, Solyc05g006230.2.1, Solyc02g087190.1.1, Solyc08g007150.1.1, Solyc02g082090.3.1, Solyc10g084200.2.1, Solyc09g072700.4.1, Solyc11g039570.3.1, Solyc04g080760.3.1, Solyc04g076770.3.1, Solyc02g084780.4.1, Solyc02g062510.3.1, Solyc02g084790.3.1, Solyc03g033710.3.1, Solyc02g084800.4.1, Solyc03g033690.2.1, Solyc10g078890.2.1, Solyc01g015080.3.1, Solyc11g072920.2.1, Solyc02g090470.4.1, Solyc02g090450.3.1, Solyc01g006310.3.1, Solyc04g080330.3.1, Solyc01g108320.3.1, Solyc05g010330.4.1, Solyc04g071900.4.1, Solyc04g071890.3.1, Solyc01g006290.4.1, Solyc07g017880.4.1, Solyc02g092580.3.1, Solyc02g094180.3.1, Solyc08g069040.3.1, Solyc03g044100.4.1, Solyc11g010120.2.1, Solyc02g077300.2.1, Solyc09g007520.3.1, Solyc10g084240.3.1, Solyc02g080530.3.1, Solyc01g006300.3.1, Solyc06g054500.1.1, Solyc01g067870.3.1, Solyc01g067860.3.1, Solyc02g064970.4.1, Solyc01g105070.3.1, Solyc08g013930.4.1, Solyc12g005783.1.1, Solyc12g009950.2.1, Solyc02g032830.3.1, Solyc12g096530.1.1, Solyc06g076630.3.1, Solyc07g055190.3.1, Solyc09g018590.1.1, Solyc12g089370.2.1, Solyc12g089360.1.1, Solyc04g081860.3.1, Solyc02g083480.3.1, Solyc02g083490.3.1, Solyc03g006810.3.1, Solyc07g045050.3.1, Solyc05g041200.4.1, Solyc06g150137.1.1, Solyc05g047530.3.1, Solyc05g013440.3.1, Solyc06g071700.1.1, Solyc08g014330.3.1, Solyc08g079430.3.1, Solyc03g005160.4.1, Solyc09g075940.3.1, Solyc09g075930.2.1